Pathway: Vibrio cholerae infection - Eptesicus fuscus (big brown bat)
KEGG pathway efus05110
Organism: Eptesicus fuscus (big brown bat) (Eukaryotes > Animals > Mammals > Chiroptera)
Derived from the reference map by orthology, which does not show that the pathway is active here.
Class: Human Diseases > Infectious disease: bacterial

Cholera toxin (CTX) is one of the main virulence factors of Vibrio cholerae. Once secreted, CTX B-chain (CTXB) binds to ganglioside GM1 on the surface of the host's cells. After binding takes place, the entire CTX complex is carried from plasma membrane (PM) to endoplasmic reticulum (ER). In the ER, the A-chain (CTXA) is recognized by protein disulfide isomerase (PDI), unfolded, and delivered to the membrane where the membrane-associated ER-oxidase, Ero1, oxidizes PDI to release the CTXA into the protein-conducting channel, Sec61. CTXA is then retro-translocated to the cytosol and induces water and electrolyte secretion by increasing cAMP levels via adenylate cyclase (AC) to exert toxicity. Other than CTX, Vibrio cholerae generates several toxins that are perilous to eukaryotic cells. Zonula occludens toxin (ZOT) causes tight junction disruption through protein kinase C-dependent actin polymerization. RTX toxin (RtxA) causes actin depolymerization by covalently cross-linking actin monomers into dimers, trimers, and higher multimers. Vibrio cholerae cytolysin (VCC) is an important pore-forming toxin. The assembly of VCC anion channels in cells cause vacuolization and lysis.

Interactions and regulation (reference wiring, genes placed by orthology):
Key: -> activation, -| inhibition, => induced expression, =| repressed expression, --- binding, -+- dissociation, ..> indirect effect, -/- lost interaction, ... state change.
ATP6V1A group (ATP6V1A, ATP6V1B1, ATP6V1B2, ATP6V1C1, ATP6V1C2, ATP6V1D, ATP6V1E1, ATP6V1E2, ATP6V1F, ATP6V1G1, ATP6V1G2, ATP6V1G3, ATP6V0E1, ATP6V0E2, TCIRG1, ATP6V0A1, ATP6V0A4, ATP6V0A2, ATP6V0D1, ATP6V0D2, ATP6V1H, ATP6AP1, ATP6V0C, ATP6V0B, 129150274 [ATPeV1D], 103292604 [ATPeV0E], 103285747 [ATPeV0C]) -> H+ (phosphorylation)
ERO1A -> PDIA4
GNAS/103285922 [GNAS] -> ADCY3/ADCY9
KCNQ1 -> Potassium cation (phosphorylation)
KCNQ1 -> PRKACB/PRKACA; SLC12A2; ADCY3/ADCY9 (phosphorylation) via 3',5'-Cyclic AMP
PRKACB/PRKACA -> ADCY3/ADCY9 (phosphorylation) via 3',5'-Cyclic AMP
PRKACB/PRKACA -> CFTR (phosphorylation)
CFTR -> Cl- (phosphorylation)
SLC12A2 -> Potassium cation; Sodium cation; Cl- (phosphorylation)
SLC12A2 -> PRKACB/PRKACA; ADCY3/ADCY9 (phosphorylation) via 3',5'-Cyclic AMP
PRKCA -> PLCG1/PLCG2 (phosphorylation) via Diacylglycerol
PRKCA -> ACTG1/ACTB (phosphorylation)

Genes:
PLCG1 (103303954): 1-phosphatidylinositol 4,5-bisphosphate phosphodiesterase gamma-1 [K01116; EC 3.1.4.11]
ATP6V1H (103287637): V-type proton ATPase subunit H isoform X1 [K02144]
ATP6V1A (103290693): V-type proton ATPase catalytic subunit A isoform X1 [K02145; EC 7.1.2.2]
ATP6V0D1 (103284580): V-type proton ATPase subunit d 1 [K02146]
ATP6V0D2 (103303359): V-type proton ATPase subunit d 2 [K02146]
ATP6V1B1 (103291440): V-type H+-transporting ATPase subunit B [K02147]
ATP6V1B2 (103299498): V-type H+-transporting ATPase subunit B [K02147]
ATP6V1C1 (103292298): V-type H+-transporting ATPase subunit C [K02148]
ATP6V1C2 (103305592): V-type H+-transporting ATPase subunit C [K02148]
ATP6V1D (103283644): V-type H+-transporting ATPase subunit D [K02149]
129150274: V-type H+-transporting ATPase subunit D [K02149]
ATP6V1E1 (103304089): V-type H+-transporting ATPase subunit E [K02150]
ATP6V1E2 (103305421): V-type H+-transporting ATPase subunit E [K02150]
ATP6V1F (103297337): V-type H+-transporting ATPase subunit F [K02151]
ATP6V1G1 (103295662): V-type H+-transporting ATPase subunit G [K02152]
ATP6V1G2 (103300481): V-type H+-transporting ATPase subunit G [K02152]
ATP6V1G3 (103303893): V-type H+-transporting ATPase subunit G [K02152]
ATP6V0E1 (103291547): V-type H+-transporting ATPase subunit e [K02153]
103292604: V-type H+-transporting ATPase subunit e [K02153]
ATP6V0E2 (103297286): V-type H+-transporting ATPase subunit e [K02153]
TCIRG1 (103290912): V-type proton ATPase 116 kDa subunit a 3 [K02154]
ATP6V0A1 (103293091): V-type proton ATPase 116 kDa subunit a 1 isoform X1 [K02154]
ATP6V0A4 (103294100): V-type proton ATPase 116 kDa subunit a 4 [K02154]
ATP6V0A2 (103300388): V-type proton ATPase 116 kDa subunit a 2 isoform X2 [K02154]
103285747: V-type H+-transporting ATPase 16kDa proteolipid subunit [K02155]
ATP6V0C (103290520): V-type proton ATPase 16 kDa proteolipid subunit c [K02155]
PRKCA (103293119): protein kinase C alpha type isoform X1 [K02677; EC 2.7.11.13]
ATP6V0B (103294810): V-type proton ATPase 21 kDa proteolipid subunit c'' isoform X1 [K03661]
ATP6AP1 (103302230): V-type proton ATPase subunit S1 isoform X1 [K03662]
PRKACB (103284158): cAMP-dependent protein kinase catalytic subunit beta [K04345; EC 2.7.11.11]
PRKACA (103300989): cAMP-dependent protein kinase catalytic subunit alpha isoform X2 [K04345; EC 2.7.11.11]
GNAS (103285782): guanine nucleotide-binding protein G(s) subunit alpha isoform X4 [K04632]
103285922: neuroendocrine secretory protein 55-like [K04632]
KCNQ1 (103303274): potassium voltage-gated channel KQT-like subfamily member 1 [K04926]
CFTR (103295955): cystic fibrosis transmembrane conductance regulator [K05031; EC 5.6.1.6]
ACTG1 (103298235): actin, cytoplasmic 2 [K05692]
ACTB (103299154): actin, cytoplasmic 1 [K05692]
TJP1 (103303128): tight junction protein ZO-1 isoform X5 [K05701]
PLCG2 (103284403): 1-phosphatidylinositol 4,5-bisphosphate phosphodiesterase gamma-2 [K05859; EC 3.1.4.11]
TJP2 (103286543): tight junction protein 2 [K06098]
SEC61G (103291182): protein transport protein Sec61 subunit gamma [K07342]
103291386: protein transport protein Sec61 subunit gamma-like [K07342]
114227019: LOW QUALITY PROTEIN: protein transport protein Sec61 subunit gamma-like [K07342]
103292008: ADP-ribosylation factor 1-like isoform X1 [K07937]
103292112: ADP-ribosylation factor 1-like [K07937]
103292199: ADP-ribosylation factor 1-like isoform X1 [K07937]
103293167: ADP-ribosylation factor 2-like isoform X1 [K07937]
ARF1 (103295010): ADP-ribosylation factor 1 [K07937]
129150590: ADP-ribosylation factor 1-like [K07937]
ADCY3 (103305553): adenylate cyclase type 3 [K08043; EC 4.6.1.1]
ADCY9 (103286155): adenylate cyclase type 9 isoform X1 [K08049; EC 4.6.1.1]
103286090: protein transport protein Sec61 subunit beta-like [K09481]
SEC61B (103286581): protein transport protein Sec61 subunit beta [K09481]
129149264: protein transport protein Sec61 subunit beta-like [K09481]
PDIA4 (103297249): protein disulfide-isomerase A4 [K09582; EC 5.3.4.1]
KDELR3 (103288866): ER lumen protein-retaining receptor 3 isoform X2 [K10949]
KDELR1 (103297666): ER lumen protein-retaining receptor 1 [K10949]
KDELR2 (103299149): ER lumen protein-retaining receptor 2 isoform X1 [K10949]
ERO1A (103283938): ERO1-like protein alpha [K10950; EC 1.8.4.-]
SLC12A2 (103285954): solute carrier family 12 member 2 [K10951]
SEC61A2 (103294061): protein transport protein Sec61 subunit alpha isoform X1 [K10956]
SEC61A1 (103302338): protein transport protein Sec61 subunit alpha [K10956]
